Organism: Octadecabacter arcticus 238. Proteins placed by automatic annotation (unreviewed entries).

Sub-pathway: UMP from uracil
Step 1 of 1: uracil phosphoribosyltransferase (EC 2.4.2.9). Genes: upp (OA238_c33160, M9RM76)
  UMP + diphosphate = 5-phospho-alpha-D-ribose 1-diphosphate + uracil [RHEA:13017]

Pathway: UMP biosynthesis via salvage pathway (pyrimidine metabolism) in Octadecabacter arcticus 238.
